1611836.4 (emmamglass/ProbioticsAndWomensHealth): Exchange and demand reactions
Organism: Staphylococcus pragensis
48 reactions.

Boundary reactions, extracellular, both ways: L-Tryptophan; Mg; Deoxycytidine; L-Phenylalanine; L-Methionine; Fe2+; Ca2+; Mn2+; L-Valine; Nitrate; L-Leucine; Thiamin; Na+; BIOT; Folate; Cl-; Nicotinamide; Pyridoxol; L-Proline; L-Tyrosine; L-Cysteine; L-Histidine; Thyminose; PAN; Phosphate; Oxaloacetate; Co2+; Riboflavin; K+; Trithionate; Deoxyadenosine; H+; H2O; Menaquinol 8; Nitrite; L-Alanine; L-Arginine; L-Asparagine; L-Aspartate; L-Glutamine; L-Glutamate; Glycine; L-Isoleucine; L-Lysine; L-Serine; L-Threonine; D-Glucose.

Boundary reactions, cytosol, leaves the system: Biomass.